Phospholipid biosynthesis in Neptunomonas concharum JCM17730

Genome GCF_008630635.1 (Gammaproteobacteria); 7 of 8 orthologous groups present.

- PlsB, Glycerol-3-phosphate O-acyltransferase (COG2937; EC 2.3.1.15): F0U83_RS13000 (WP_138986802.1, 765 aa)
  sn-glycerol 3-phosphate + an acyl-CoA = a 1-acyl-sn-glycero-3-phosphate + CoA
- PlsC, 1-acyl-sn-glycerol-3-phosphate acyltransferase (COG0204; EC 2.3.1.51): F0U83_RS11240 (WP_138987116.1, 1158 aa), F0U83_RS15590 (WP_138988160.1, 249 aa), F0U83_RS15605 (WP_138988157.1, 371 aa), F0U83_RS16585 (WP_138985854.1, 188 aa)
  a 1-acyl-sn-glycero-3-phosphate + an acyl-CoA = a 1,2-diacyl-sn-glycero-3-phosphate + CoA
- CdsA, CDP-diglyceride synthetase (COG0575; EC 2.7.7.41): F0U83_RS02785 (WP_138986423.1, 270 aa)
  a 1,2-diacyl-sn-glycero-3-phosphate + CTP + H(+) = a CDP-1,2-diacyl-sn-glycerol + diphosphate
- Psd, Phosphatidylserine decarboxylase (COG0688; EC 4.1.1.65): F0U83_RS13700 (WP_138987803.1, 285 aa)
  a 1,2-diacyl-sn-glycero-3-phospho-L-serine + H(+) = a 1,2-diacyl-sn-glycero-3-phosphoethanolamine + CO2
- PgsA, Phosphatidylglycerophosphate synthase (COG0558; EC 2.7.8.5): F0U83_RS10030 (WP_138987667.1, 182 aa)
  a CDP-1,2-diacyl-sn-glycerol + sn-glycerol 3-phosphate = a 1,2-diacyl-sn-glycero-3-phospho-(1'-sn-glycero-3'-phosphate) + CMP + H(+)
- PgpA, Phosphatidylglycerophosphatase A (COG1267; EC 3.1.3.27): F0U83_RS01910 (WP_138986261.1, 158 aa)
  a 1,2-diacyl-sn-glycero-3-phospho-(1'-sn-glycero-3'-phosphate) + H2O = a 1,2-diacyl-sn-glycero-3-phospho-(1'-sn-glycerol) + phosphate
- PgpB, Membrane-associated phospholipid phosphatase (COG0671; EC 3.1.3.27): F0U83_RS14790 (WP_138989001.1, 177 aa), F0U83_RS15390 (WP_170221861.1, 276 aa)
  a 1,2-diacyl-sn-glycero-3-phospho-(1'-sn-glycero-3'-phosphate) + H2O = a 1,2-diacyl-sn-glycero-3-phospho-(1'-sn-glycerol) + phosphate
Not found in this genome: Cls (COG1502)
